Organism: Rheinheimera lutimaris. Proteins placed by automatic annotation (unreviewed entries).

Sub-pathway: phosphatidylglycerol from CDP-diacylglycerol
Step 2 of 2: phosphatidylglycerophosphatase (EC 3.1.3.27). Genes: HRH59_15280 (A0A7Y5ATZ2)
  a 1,2-diacyl-sn-glycero-3-phospho-(1'-sn-glycero-3'-phosphate) + H2O = a 1,2-diacyl-sn-glycero-3-phospho-(1'-sn-glycerol) + phosphate [RHEA:33751]

Pathway: phosphatidylglycerol biosynthesis (phospholipid metabolism) in Rheinheimera lutimaris.
